Glycosaminoglycan degradation - Condylostylus longicornis
KEGG pathway clon00531
Organism: Condylostylus longicornis (Eukaryotes > Animals > Insects > Diptera)
The steps and any description are KEGG's general ones. This genome's genes are matched to them by orthology.
Class: Metabolism > Glycan biosynthesis and metabolism

Dermatan sulfate degradation (module M00076, complete in this genome)
(1) Dermatan sulfate => (GalNAc)2 (GlcA)1 (LIdoA)1 (S)3. Reaction R07820. No gene is listed for this step.
(2) (GalNAc)2 (GlcA)1 (LIdoA)1 (S)3 => (GalNAc)2 (GlcA)1 (LIdoA)1 (S)2. G13041 + H2O <=> G13042 + Sulfate (R07821, EC 3.1.6.13). Catalysed by iduronate 2-sulfatase: Ids (129610346).
(3) (GalNAc)2 (GlcA)1 (LIdoA)1 (S)2 => (GalNAc)2 (GlcA)1 (S)2. G13042 + H2O <=> G12336 + L-Iduronic acid (R07822, EC 3.2.1.76). Catalysed by L-iduronidase: 129614172.
(4) (GalNAc)2 (GlcA)1 (S)2 => (GalNAc)2 (GlcA)1 (S)1. G12336 + H2O <=> G13043 + Sulfate (R07823, EC 3.1.6.12). Catalysed by arylsulfatase B: 129612665, 129614752, 129614753, 129614756, 129614757.
(5) (GalNAc)2 (GlcA)1 (S)1 => DWA-2. G13043 + H2O <=> DWA-2 + N-Acetylgalactosamine (R07824, EC 3.2.1.35). Catalysed by hyaluronoglucosaminidase: 129609963.

Heparan sulfate degradation (module M00078, partly present)
(1) Heparan sulfate <=> (GlcA)2 (GlcN)1 (GlcNAc)1 (LIdoA)1 (S)4. Reaction R07811. No gene is listed for this step.
(2) (GlcA)2 (GlcN)1 (GlcNAc)1 (LIdoA)1 (S)4 => (GlcA)2 (GlcN)1 (GlcNAc)1 (LIdoA)1 (S)3. G13034 + H2O <=> G13035 + Sulfate (R07812, EC 3.1.6.13). Catalysed by iduronate 2-sulfatase: Ids.
(3) (GlcA)2 (GlcN)1 (GlcNAc)1 (LIdoA)1 (S)3 => (GlcA)2 (GlcN)1 (GlcNAc)1 (S)3. G13035 + H2O <=> G13036 + L-Iduronic acid (R07813, EC 3.2.1.76). Catalysed by L-iduronidase: 129614172.
(4) (GlcA)2 (GlcN)1 (GlcNAc)1 (S)3 => (GlcA)2 (GlcN)1 (GlcNAc)1 (S)2. G13036 + H2O <=> G13037 + Sulfate (R07814, EC 3.10.1.1). Catalysed by N-sulfoglucosamine sulfohydrolase: Sgsh (129608027).
(5) (GlcA)2 (GlcN)1 (GlcNAc)1 (S)2 => (GlcA)2 (GlcNAc)2 (S)2. Acetyl-CoA + G13037 <=> CoA + G13038 (R07815, EC 2.3.1.78). Catalysed by heparan-alpha-glucosaminide N-acetyltransferase: Hgsnat (129611714).
(6) (GlcA)2 (GlcNAc)2 (S)2 => (GlcA)2 (GlcNAc)1 (S)2. G13038 + H2O <=> G13039 + N-Acetyl-D-glucosamine (R07816, EC 3.2.1.50). Catalysed by alpha-N-acetylglucosaminidase: Naglu (129613656).
(7) (GlcA)2 (GlcNAc)1 (S)2 => (GlcA)2 (GlcNAc)1 (S)1. Reaction R07817. No gene is listed for this step.
(8) (GlcA)2 (GlcNAc)1 (S)1 => (GlcA)1 (GlcNAc)1 (S)1. G13040 + H2O <=> G09660 + D-Glucuronate (R07818, EC 3.2.1.31). Catalysed by beta-glucuronidase: 129615551.
(9) (GlcA)1 (GlcNAc)1 (S)1 => (GlcA)1 (GlcNAc)1. G09660 + H2O <=> G02632 + Sulfate (R07819, EC 3.1.6.14). Catalysed by N-acetylglucosamine-6-sulfatase: 129607669.

Keratan sulfate degradation (module M00079, partly present)
(1) Keratan sulfate => (Gal)2 (GlcNAc)2 (S)3. Reaction R07805. No gene is listed for this step.
(2) (Gal)2 (GlcNAc)2 (S)3 => (Gal)2 (GlcNAc)2 (S)2. Reaction R07806. No gene is listed for this step.
(3) (Gal)2 (GlcNAc)2 (S)2 => (Gal)1 (GlcNAc)2 (S)2. G01977 + H2O <=> G13073 + D-Galactose (R07807, EC 3.2.1.23). Catalysed by beta-galactosidase: 129610159, 129610912.
(4) (Gal)1 (GlcNAc)2 (S)2 => (Gal)1 (GlcNAc)2 (S)1. G13073 + H2O <=> G13074 + Sulfate (R07808, EC 3.1.6.14). Catalysed by N-acetylglucosamine-6-sulfatase: 129607669.
(5) (Gal)1 (GlcNAc)2 (S)1 => (Gal)1 (GlcNAc)1 (S)1. G13074 + H2O <=> G01391 + N-Acetyl-D-glucosamine (R07809, EC 3.2.1.52). Catalysed by hexosaminidase: Hexo2 (129618857), 129606088, 129612909, 129606231.
  Alternative to steps 4-5: (Gal)1 (GlcNAc)2 (S)2 => (Gal)1 (GlcNAc)1 (S)1. G13073 + H2O <=> G01391 + N-Acetyl-D-glucosamine 6-sulfate (R07810, EC 3.2.1.52). Catalysed by hexosaminidase: Hexo2, 129606088, 129612909, 129606231.

Further reactions
  (GalNAc)2 (GlcA)1 (S)2 => DWA-2. G12336 + H2O <=> DWA-2 + N-Acetylgalactosamine 4-sulfate (R07825, EC 3.2.1.35). Catalysed by hyaluronoglucosaminidase: 129609963.
  Hyaluronic acid => (GlcA)2 (GlcNAc)2. Hyaluronic acid + H2O <=> Hyaluronic acid + G00526 (R10905, EC 3.2.1.35). Catalysed by hyaluronoglucosaminidase: 129609963.
  (GlcA)2 (GlcNAc)2 => (GlcA)1 (GlcNAc)2. G00526 + H2O <=> G00711 + D-Glucuronate (R10830, EC 3.2.1.31). Catalysed by beta-glucuronidase: 129615551.

Modules complete in this genome
  Dermatan sulfate degradation (M00076)
